Organism: Miscanthus sinensis
Source: MapMan bin assignment (PLAZA 5.0)

Genes assigned to this bin (7):
Misin18G162000, Misin19G156100, Misin07G103700, Misin08G103500, Misin05G028400, Misin17G091600, Misin16G087300

MapMan bin: Protein biosynthesis > ribosome biogenesis > large ribosomal subunit (LSU) > LSU proteome > component RPL11
Identifier: 17.1.2.1.11
Parent bin: Protein biosynthesis > ribosome biogenesis > large ribosomal subunit (LSU) > LSU proteome
